A KEGG organism pathway
Organism: Thermosulfidibacter takaii (Prokaryotes > Bacteria > Thermosulfidibacterota > Thermosulfidibacter)
Projected from a reference pathway through KEGG orthologs, so not all of it need apply to this organism.

Reaction sequence 1
(1) alpha-D-Glucose => alpha-D-Glucose 6-phosphate. ATP + alpha-D-Glucose <=> ADP + alpha-D-Glucose 6-phosphate (R01786, EC 2.7.1.2). Catalysed by glucokinase: glk (TST_0476).
(2) alpha-D-Glucose 6-phosphate <=> D-Fructose 6-phosphate (R13199, EC 5.3.1.9). Catalysed by glucose-6-phosphate isomerase: pgi (TST_1390).
(3) D-Fructose 6-phosphate => D-Fructose 1,6-bisphosphate. ATP + D-Fructose 6-phosphate <=> ADP + D-Fructose 1,6-bisphosphate (R00756, EC 2.7.1.11). Catalysed by 6-phosphofructokinase 2: fruK (TST_0592).
(4) D-Fructose 1,6-bisphosphate <=> Glycerone phosphate + D-Glyceraldehyde 3-phosphate (R01068, EC 4.1.2.13). Catalysed by fructose 1,6-bisphosphate aldolase/phosphatase: TST_0475; fructose-bisphosphate aldolase, class I: TST_0764; fructose-bisphosphate aldolase / 2-amino-3,7-dideoxy-D-threo-hept-6-ulosonate synthase: TST_1080.
(5) Glycerone phosphate <=> D-Glyceraldehyde 3-phosphate. D-Glyceraldehyde 3-phosphate <=> Glycerone phosphate (R01015, EC 5.3.1.1). Catalysed by triosephosphate isomerase (TIM): tpiA (TST_0895).
(6) D-Glyceraldehyde 3-phosphate <=> 3-Phospho-D-glyceroyl phosphate. D-Glyceraldehyde 3-phosphate + Orthophosphate + NAD+ <=> 3-Phospho-D-glyceroyl phosphate + NADH + H+ (R01061, EC 1.2.1.12). Catalysed by glyceraldehyde 3-phosphate dehydrogenase (phosphorylating): gapA (TST_0897).
(7) 3-Phospho-D-glyceroyl phosphate <=> 3-Phospho-D-glycerate. ATP + 3-Phospho-D-glycerate <=> ADP + 3-Phospho-D-glyceroyl phosphate (R01512, EC 2.7.2.3). Catalysed by phosphoglycerate kinase: pgk (TST_0896).
(8) 3-Phospho-D-glycerate <=> 2-Phospho-D-glycerate. 2-Phospho-D-glycerate <=> 3-Phospho-D-glycerate (R01518, EC 5.4.2.12). Catalysed by 2,3-bisphosphoglycerate-independent phosphoglycerate mutase: TST_0305, TST_0566, TST_0828.
(9) 2-Phospho-D-glycerate <=> Phosphoenolpyruvate. 2-Phospho-D-glycerate <=> Phosphoenolpyruvate + H2O (R00658, EC 4.2.1.11). Catalysed by enolase 1/2/3: eno (TST_0055).
(10) Phosphoenolpyruvate => Pyruvate. ATP + Pyruvate <=> ADP + Phosphoenolpyruvate (R00200, EC 2.7.1.40). Catalysed by pyruvate kinase: pyk (TST_1291).

Reaction sequence 2
(1) Oxaloacetate => Phosphoenolpyruvate. ATP + Oxaloacetate <=> ADP + Phosphoenolpyruvate + CO2 (R00341, EC 4.1.1.49). Catalysed by phosphoenolpyruvate carboxykinase (ATP): pckA (TST_0999).
(2) Phosphoenolpyruvate <=> 2-Phospho-D-glycerate. Reaction R00658 (eno), as in step 9 of reaction sequence 1.
(3) 2-Phospho-D-glycerate <=> 3-Phospho-D-glycerate. Reaction R01518 (TST_0305, TST_0566, TST_0828), as in step 8 of reaction sequence 1.
(4) 3-Phospho-D-glycerate <=> 3-Phospho-D-glyceroyl phosphate. Reaction R01512 (pgk), as in step 7 of reaction sequence 1.
(5) 3-Phospho-D-glyceroyl phosphate <=> D-Glyceraldehyde 3-phosphate. Reaction R01061 (gapA), as in step 6 of reaction sequence 1.
(6) D-Glyceraldehyde 3-phosphate <=> Glycerone phosphate. Reaction R01015 (tpiA), as in step 5 of reaction sequence 1.
(7) Glycerone phosphate + D-Glyceraldehyde 3-phosphate <=> D-Fructose 1,6-bisphosphate. Reaction R01068 (TST_0475, TST_0764, TST_1080), as in step 4 of reaction sequence 1.
(8) D-Fructose 1,6-bisphosphate => D-Fructose 6-phosphate. D-Fructose 1,6-bisphosphate + H2O <=> D-Fructose 6-phosphate + Orthophosphate (R00762, EC 3.1.3.11). Catalysed by fructose 1,6-bisphosphate aldolase/phosphatase: TST_0475.

Further reactions
  Pyruvate <=> Acetyl-CoA. 2 Reduced ferredoxin + Acetyl-CoA + CO2 + 2 H+ <=> 2 Oxidized ferredoxin + Pyruvate + CoA (R01196, EC 1.2.7.1, 1.2.7.11). Catalysed by pyruvate ferredoxin oxidoreductase alpha subunit: TST_0018, TST_1001, TST_1073; pyruvate ferredoxin oxidoreductase beta subunit: TST_0019, TST_1002, TST_1074; pyruvate ferredoxin oxidoreductase delta subunit: porD (TST_0017); pyruvate ferredoxin oxidoreductase gamma subunit: TST_0016, TST_0766; 2-oxoglutarate/2-oxoacid ferredoxin oxidoreductase subunit alpha: TST_0794, TST_1016; 2-oxoglutarate/2-oxoacid ferredoxin oxidoreductase subunit beta: TST_0795, TST_0890.
  beta-D-Glucose => beta-D-Glucose 6-phosphate. ATP + beta-D-Glucose <=> ADP + beta-D-Glucose 6-phosphate (R01600, EC 2.7.1.2). Catalysed by glucokinase: glk.
  alpha-D-Glucose 6-phosphate <=> beta-D-Glucose 6-phosphate (R02739, EC 5.3.1.9). Catalysed by glucose-6-phosphate isomerase: pgi.
  alpha-D-Glucose 6-phosphate <=> beta-D-Fructose 6-phosphate (R02740, EC 5.3.1.9). Catalysed by glucose-6-phosphate isomerase: pgi.
  Pyruvate <=> Phosphoenolpyruvate. ATP + Pyruvate + H2O <=> AMP + Phosphoenolpyruvate + Orthophosphate (R00199, EC 2.7.9.2). Catalysed by pyruvate, water dikinase: pps (TST_0302).
  Pyruvate <=> Phosphoenolpyruvate. ATP + Pyruvate + Orthophosphate <=> AMP + Phosphoenolpyruvate + Diphosphate (R00206, EC 2.7.9.1). Catalysed by pyruvate, orthophosphate dikinase: ppdK (TST_1555).
  Acetyl-CoA => Acetate. ATP + Acetate + CoA <=> ADP + Acetyl-CoA + Orthophosphate (R00229, EC 6.2.1.13). Catalysed by acetate---CoA ligase (ADP-forming) subunit beta: TST_0470, TST_1089; acetate---CoA ligase (ADP-forming): TST_1091, TST_1554.
  Acetaldehyde <=> Acetate. Acetaldehyde + NAD+ + H2O <=> Acetate + NADH + H+ (R00710, EC 1.2.1.3). Catalysed by aldehyde dehydrogenase (NAD+): TST_0179.

Compounds on the reference map, across all species
Pyruvate; Acetyl-CoA; D-Glucose; Acetate; Oxaloacetate; Thiamin diphosphate; Phosphoenolpyruvate; Acetaldehyde; D-Fructose 6-phosphate; D-Glucose 1-phosphate; Glycerone phosphate; D-Glyceraldehyde 3-phosphate; (S)-Lactate; 3-Phospho-D-glycerate; beta-D-Glucose; 3-Phospho-D-glyceroyl phosphate; alpha-D-Glucose; D-Fructose 1,6-bisphosphate; Ethanol; 2-Phospho-D-glycerate; alpha-D-Glucose 6-phosphate; 2,3-Bisphospho-D-glycerate; beta-D-Glucose 6-phosphate; Salicin; 2-(alpha-Hydroxyethyl)thiamine diphosphate; Arbutin; Arbutin 6-phosphate; Salicin 6-phosphate; Enzyme N6-(lipoyl)lysine; Enzyme N6-(dihydrolipoyl)lysine; [Dihydrolipoyllysine-residue acetyltransferase] S-acetyldihydrolipoyllysine

The pathway described above: Glycolysis / Gluconeogenesis - Thermosulfidibacter takaii
KEGG pathway ttk00010
Class: Metabolism > Carbohydrate metabolism

Glycolysis is the process of converting glucose into pyruvate and generating small amounts of ATP (energy) and NADH (reducing power). It is a central pathway that produces important precursor metabolites: six-carbon compounds of glucose-6P and fructose-6P and three-carbon compounds of glycerone-P, glyceraldehyde-3P, glycerate-3P, phosphoenolpyruvate, and pyruvate. Acetyl-CoA, another important precursor metabolite, is produced by oxidative decarboxylation of pyruvate. When the enzyme genes of this pathway are examined in completely sequenced genomes, the reaction steps of three-carbon compounds from glycerone-P to pyruvate form a conserved core module, which is found in almost all organisms and which sometimes contains operon structures in bacterial genomes. Gluconeogenesis is a synthesis pathway of glucose from noncarbohydrate precursors. It is essentially a reversal of glycolysis with minor variations of alternative paths.

Modules complete in this genome
  Glycolysis, core module involving three-carbon compounds (M00002)
  Gluconeogenesis, oxaloacetate => fructose-6P (M00003)
  Glycolysis (Embden-Meyerhof pathway), glucose => pyruvate (M00001)
  Pyruvate oxidation, pyruvate => acetyl-CoA (M00307)

Related pathways
  Citrate cycle (TCA cycle); Pentose phosphate pathway; Starch and sucrose metabolism; Pyruvate metabolism; Propanoate metabolism; Carbon fixation by Calvin cycle
